Response to cold temperature

Organism: Arabidopsis lyrata
Source: Plant Reactome R-ALY-8879007; GO: response to cold (GO:0009409)

Inferred computationally, by protein orthology, from the curated rice pathway; names of forms and residue numbers follow that pathway's proteins.

Part of: Responses to stimuli: abiotic stimuli and stresses

Steps (the source gives no order; links and order are inferred where one step's product is used by another):

Reaction 1: expression of ICE1 homolog
Outputs: Homologues of ICE1
Location: nucleoplasm
Where:
  Homologues of ICE1 = any of LOC9311406, LOC9328780
Leads to: step 3, step 2

Reaction 2: expression of MYB15 homolog
Outputs: LOC9319481
Location: nucleoplasm
Negative regulators: Homologues of ICE1
Leads to: step 3

Reaction 3: expression of CBF1 homolog
Outputs: CBF1 homolog
Location: nucleoplasm
Activated by: Homologues of ICE1
Negative regulators: LOC9319481
Where:
  CBF1 homolog = any of Homologues of DREB1C, Homologues of CBF1 homolog, Homologues of DREB1G
  Homologues of DREB1C = any of LOC9301960, fgenesh2_kg.7__1712__AT4G25470.1, fgenesh2_kg.1__1363__AT1G12610.1, LOC9324047
  Homologues of CBF1 homolog = any of CBF1 homolog (LOC9301960), CBF1 homolog (fgenesh2_kg.7__1712__AT4G25470.1), CBF1 homolog (fgenesh2_kg.1__1363__AT1G12610.1), CBF1 homolog (LOC9324047)
  Homologues of DREB1G = any of DREB1G (LOC9301960), DREB1G (fgenesh2_kg.7__1712__AT4G25470.1), DREB1G (fgenesh2_kg.1__1363__AT1G12610.1), DREB1G (LOC9324047)
Leads to: step 6, step 4

Reaction 4: expression of RAP2-1 homolog
Outputs: Homologues of RAP2.1 homolog
Location: nucleoplasm
Activated by: CBF1 homolog
Where:
  Homologues of RAP2.1 homolog = any of LOC9305071, fgenesh2_kg.6__2823__AT4G06746.1, LOC9301094, scaffold_104275.1, LOC9314746, LOC9313806

Reaction 5: expression of LOS2 homolog
Outputs: Homologues of LOS2 homolog
Location: nucleoplasm
Where:
  Homologues of LOS2 homolog = any of LOS2 homolog (scaffold_602129.1), LOS2 homolog (Al_scaffold_0005_81), LOS2 homolog (scaffold_703082.1)
Leads to: step 6

Reaction 6: expression of ZAT10 homolog
Outputs: Homologues of ZAT10 homolog
Location: nucleoplasm
Negative regulators: CBF1 homolog | Homologues of LOS2 homolog
Where:
  Homologues of ZAT10 homolog = any of LOC9319261, LOC9313781, scaffold_39800002.1

Reaction 7: expression of CTB1
Outputs: LOC9300767
Location: nucleoplasm

Reaction 8: expression of FR6
Outputs: fgenesh2_kg.6__3260__AT4G04920.1
Location: nucleoplasm

Members (21): Al_scaffold_0005_81, LOC9300767, LOC9301094, LOC9301960, LOC9305071, LOC9311406, LOC9313781, LOC9313806, LOC9314746, LOC9319261, LOC9319481, LOC9324047, LOC9328780, fgenesh2_kg.1__1363__AT1G12610.1, fgenesh2_kg.6__2823__AT4G06746.1, fgenesh2_kg.6__3260__AT4G04920.1, fgenesh2_kg.7__1712__AT4G25470.1, scaffold_104275.1, scaffold_39800002.1, scaffold_602129.1, scaffold_703082.1